Organism: Glycine max
Source: MapMan bin assignment (MapMan store resource 533)

Genes assigned to this bin (10):
LOC100807524 LOC100779342 LOC100805931 LOC100808223 FNSII-2 CYP93A2 CYP93A3 LOC100811919 CYP93A1 FNSII-1

MapMan bin: Secondary metabolism > phenolics > flavonoid biosynthesis > isoflavonoids > isoflavone synthase
Identifier: 9.2.2.9.1
Parent bin: Secondary metabolism > phenolics > flavonoid biosynthesis > isoflavonoids
